Organism: Kribbella caucasensis. Proteins placed by automatic annotation (unreviewed entries).

Member: phosphoenolpyruvate guanylyltransferase (EC 2.7.7.105). Genes: fbiD (EV643_102538, A0A4R6KNV2)
  phosphoenolpyruvate + GTP + H(+) = enolpyruvoyl-2-diphospho-5'-guanosine + diphosphate [RHEA:30519]

Pathway: coenzyme F420 biosynthesis (cofactor biosynthesis) in Kribbella caucasensis.
